2-deoxy-D-ribose 1-phosphate degradation in Granulicella pectinivorans

Class: Carbohydrate degradation. Proteins placed by automatic annotation (unreviewed entries).

Sub-pathway: D-glyceraldehyde 3-phosphate and acetaldehyde from 2-deoxy-alpha-D-ribose 1-phosphate
Step 2 of 2: deoxyribose-phosphate aldolase (EC 4.1.2.4). Genes: deoC (SAMN05421771_2932, A0A1I6MLI2)
  2-deoxy-D-ribose 5-phosphate = D-glyceraldehyde 3-phosphate + acetaldehyde [RHEA:12821]
